MapMan bin: Protein modification > glycosylation > O-linked glycosylation > hydroxyproline O-linked glycosylation > hydroxyproline-O-galactosyltransferase (HPGT)
Species: Amborella trichopoda
Database: MapMan bin assignment (PLAZA 5.0)
Identifier: 18.1.2.1.2
Parent bin: Protein modification > glycosylation > O-linked glycosylation > hydroxyproline O-linked glycosylation

Genes assigned to this bin (2):
- ATR0767G141
- ATR1131G014
